Organism: Zea mays HP301
Source: MaizeGDB_E2P2_HP301 E2P2 pathway table (computationally predicted pathway/genome database)

Reaction steps:
1. acetyl-CoA + 3-methyl-2-oxobutanoate + H2O => (2S)-2-isopropylmalate + coenzyme A + H+ (EC 2.3.3.13)
   enzyme: 2-isopropylmalate synthase, encoded by Zm00027ab093910, Zm00027ab121820, Zm00027ab199830, Zm00027ab236240, Zm00027ab284000, Zm00027ab302800, Zm00027ab410520, Zm00027ab420690
2. (2S)-2-isopropylmalate <=> 2-isopropylmaleate + H2O (EC 4.2.1.33)
   no enzyme is linked to this step in the database
3. 2-isopropylmaleate + H2O <=> (2R,3S)-3-isopropylmalate (EC 4.2.1.33)
   no enzyme is linked to this step in the database
4. (2R,3S)-3-isopropylmalate + NAD+ => (2S)-2-isopropyl-3-oxosuccinate + NADH + H+ (EC 1.1.1.85)
   no enzyme is linked to this step in the database
5. H+ + (2S)-2-isopropyl-3-oxosuccinate => 4-methyl-2-oxopentanoate + CO2 (spontaneous)
6. L-glutamate + 4-methyl-2-oxopentanoate <=> L-leucine + 2-oxoglutarate (EC 2.6.1.6, 2.6.1.42)
   no enzyme is linked to this step in the database

Genes (8): Zm00027ab093910, Zm00027ab121820, Zm00027ab199830, Zm00027ab236240, Zm00027ab284000, Zm00027ab302800, Zm00027ab410520, Zm00027ab420690

The pathway described above is: L-leucine biosynthesis

Identifier: LEUSYN-PWY
Pathway class: L-leucine Biosynthesis
Linked pathways: 3-methyl-2-oxobutanoate -> L-valine biosynthesis
Evidence in the reference record: experimental

Summary (from the reference record of this pathway):
All three branched-chain amino acids, leucine, isoleucine and valine, are essential amino acids, which human and animals must obtain from their diet. The biosynthesis pathways in plants are largely inferred from microbial pathways. Valine and leucine are both derived from pyruvate. Their biosynthesis shares the same initial steps. On the other hand, isoleucine is derived from threonine. However, the isoleucine biosynthesis pathway is almost parallel to valine biosynthesis, except for its first step which involves a threonine deaminase. These two pathways share four common enzymes, each enzyme has dual substrate specificity. Many steps in the branched-chain amino acid biosynthesis pathways are commercially significant targets for herbicides. They include threonine deaminase, acetolactate synthase, and ketol-acid reductoisomerase. This pathway occurs in plastids.
